EMBL GEMs Marinomonas fungiae JCM 18476: Lipopolysaccharide Biosynthesis / Recycling
Organism: Marinomonas fungiae JCM 18476
40 reactions and 24 genes.
The model file names no subsystems; reactions are grouped by the subsystem or pathway that their identifiers have in BiGG, VMH, KEGG or MetaCyc, so a group may be only a fragment of its pathway.

reaction | equation | compartment | EC | gene rule | PMID
3-deoxy -D-manno-octulosonic -acid 8-phosphate synthase | D-Arabinose 5-phosphate + H2O + Phosphoenolpyruvate => 3-Deoxy-D-manno-octulosonate 8-phosphate + Phosphate | cytosol | 2.5.1.55 | WP_055463660.1 | -
3-deoxy-manno-octulosonate-8-phosphatase | H2O + 3-Deoxy-D-manno-octulosonate 8-phosphate => 3-Deoxy-D-manno-2-octulosonate + Phosphate | cytosol | 3.1.3.45 | WP_055463661.1 | -
3-deoxy-manno-octulosonate cytidylyltransferase | CTP + 3-Deoxy-D-manno-2-octulosonate => CMP-3-deoxy-D-manno-octulosonate + Diphosphate | cytosol | 2.7.7.38 | WP_055463662.1 | -
3-deoxy-D-manno-octulosonic acid transferase | CMP-3-deoxy-D-manno-octulosonate + 2,3,2'3'-Tetrakis(beta-hydroxymyristoyl)-D-glucosaminyl-1,6-beta-D-glucosamine 1,4'-bisphosphate => CMP + H+ + KDO-lipid IV(A) | cytosol | 2.4.99.12 | WP_055461943.1 | -
3-deoxy-D-manno-octulosonic acid transferase | CMP-3-deoxy-D-manno-octulosonate + KDO-lipid IV(A) => CMP + H+ + KDO(2)-lipid IV(A) | cytosol | 2.4.99.13 | WP_055461943.1 | -
Endotoxin Synthesis (lauroyl transferase) | Dodecanoyl-ACP (n-C12:0ACP) + KDO(2)-lipid IV(A) => Acyl carrier protein + KDO(2)-lipid IV(A) with laurate | cytosol | 2.3.1.241 | WP_072242090.1 | -
UDP-N-acetylglucosamine acyltransferase | (R)-3-Hydroxytetradecanoyl-[acyl-carrier protein] + UDP-N-acetyl-D-glucosamine <=> Acyl carrier protein + UDP-3-O-(3-hydroxytetradecanoyl)-N-acetylglucosamine | cytosol | 2.3.1.129 | WP_055463772.1 or (WP_055462884.1 and WP_055463772.1) | -
UDP-3-O-acetylglucosamine deacetylase | H2O + UDP-3-O-(3-hydroxytetradecanoyl)-N-acetylglucosamine => Acetate + UDP-3-O-(3-hydroxytetradecanoyl)-D-glucosamine | cytosol | 3.5.1.108 | WP_055464277.1 | -
UDP-3-O-(3-hydroxymyristoyl)glucosamine acyltransferase | (R)-3-Hydroxytetradecanoyl-[acyl-carrier protein] + UDP-3-O-(3-hydroxytetradecanoyl)-D-glucosamine => Acyl carrier protein + H+ + UDP-2,3-bis(3-hydroxytetradecanoyl)glucosamine | cytosol | 2.3.1.191 | WP_055463754.1 | -
Lipid A disaccaride synthase | 2,3-Bis(3-hydroxytetradecanoyl)-beta-D-glucosaminyl 1-phosphate + UDP-2,3-bis(3-hydroxytetradecanoyl)glucosamine => H+ + Lipid A Disaccharide + UDP | cytosol | 2.4.1.182 | WP_055463773.1 | -
Tetraacyldisaccharide 4'kinase | ATP + Lipid A Disaccharide => ADP + H+ + 2,3,2'3'-Tetrakis(beta-hydroxymyristoyl)-D-glucosaminyl-1,6-beta-D-glucosamine 1,4'-bisphosphate | cytosol | 2.7.1.130 | WP_055462898.1 | -
UDP-sugar hydrolase | H2O + UDP-2,3-bis(3-hydroxytetradecanoyl)glucosamine => 2 H+ + 2,3-Bis(3-hydroxytetradecanoyl)-beta-D-glucosaminyl 1-phosphate + UMP | cytosol | 3.6.1.54 | WP_055462469.1 or WP_055464393.1 or WP_055464535.1 | -
Endotoxin Synthesis (myristoyl transferase) | KDO(2)-lipid IV(A) with laurate + Myristoyl-ACP (n-C14:0ACP) => Acyl carrier protein + KDO(2)-lipid (A) | cytosol | 2.3.1.243 | - | -
Heptosyltransferase I (LPS core synthesis) | ADP-L-glycero-D-manno-heptose + KDO(2)-lipid (A) => ADP + H+ + Heptosyl-kdo2-lipidA | cytosol | 2.4 | - | -
Heptosyltransferase II (LPS core synthesis) | ADP-L-glycero-D-manno-heptose + Heptosyl-kdo2-lipidA => ADP + H+ + Heptosyl-heptosyl-kdo2-lipidA | cytosol | 2 | WP_055461231.1 or WP_072242036.1 | -
Glucosyltransferase (LPS core synthesis) (glucosyl-(1->4Hep1)-heptosyl-(1->3)-heptosyl-(1->5)-kdo2-lipidA) | Heptosyl-heptosyl-kdo2-lipidA + UDPglucose => H+ + UDP + Glucosyl-heptosyl-heptosyl-kdo2-lipidA | cytosol | - | WP_055461940.1 | -
Heptosyltransferase (LPS core synthesis) (heptosyl-(1->3Hep2)-glucosyl-(1->4Hep1)-heptosyl-(1->3)-heptosyl-(1->5)-kdo2-lipidA) | ADP-L-glycero-D-manno-heptose + Glucosyl-heptosyl-heptosyl-kdo2-lipidA => ADP + H+ + Heptosyl-glucosyl-heptosyl-heptosyl-kdo2-lipidA | cytosol | - | - | -
Geobacter metallireucens modelified lipid A transport via ABC system (periplasm) | ATP [cytosol] + H2O [cytosol] + Heptosyl-glucosyl-heptosyl-heptosyl-kdo2-lipidA [cytosol] => ADP [cytosol] + H+ [cytosol] + Phosphate [cytosol] + Heptosyl-glucosyl-heptosyl-heptosyl-kdo2-lipidA [periplasm] | several | - | WP_055461174.1 | -
4-amino-4-deoxy-L-arabinotransferase (LPS lipid A modification, periplasmic face of membrane)) | Undecaprenyl phosphate-4-amino-4-deoxy-L-arabinose + Heptosyl-glucosyl-heptosyl-heptosyl-kdo2-lipidA => Undecaprenyl phosphate + 4-Amino-4-deoxy-L-arabinose modified core oligosaccharide lipid A (G. metallireducens, variant 1) | periplasm | - | - | -
G. metallireducens core lipid A transport via ABC system (periplasm to extracellular) | ATP [cytosol] + H2O [cytosol] + 4-Amino-4-deoxy-L-arabinose modified core oligosaccharide lipid A (G. metallireducens, variant 1) [periplasm] => ADP [cytosol] + H+ [cytosol] + Phosphate [cytosol] + 4-Amino-4-deoxy-L-arabinose modified core oligosaccharide lipid A (G. metallireducens, variant 1) [extracellular space] | several | - | - | -
Undecaprenyl phosphate transport (cytoplasm to periplasm) | Undecaprenyl phosphate [periplasm] => Undecaprenyl phosphate [cytosol] | several | - | - | -
Galactosyltransferase LPS O antigen biosynthesis | Undecaprenyl phosphate + UDPgalactose => UMP + Undecaprenyl-diphosphate-galactose | cytosol | - | - | -
Rhamnosyl transferase LPS O antigen biosynthesis | DTDP-L-rhamnose + Undecaprenyl-diphosphate-galactose => DTDP + H+ + Undecaprenyl-diphosphate-galactose-rhamnose | cytosol | - | - | -
Mannosyl transferase LPS O antigen biosynthesis | GDP-D-mannose + Undecaprenyl-diphosphate-galactose-rhamnose => GDP + H+ + Undecaprenyl-diphosphate-galactose-rhamnose-mannose | cytosol | - | - | -
Abequosyl transferase LPS O antigen biosynthesis | Undecaprenyl-diphosphate-galactose-rhamnose-mannose + CDP-abequose => CDP + H+ + Undecaprenyl diphosphate galactose-rhamnose-mannose-abequose | cytosol | - | - | -
Lipid A transport via ABC system (periplasm) | ATP [cytosol] + H2O [cytosol] + KDO(2)-lipid (A) [cytosol] => ADP [cytosol] + H+ [cytosol] + Phosphate [cytosol] + KDO(2)-lipid (A) [periplasm] | several | - | WP_055461174.1 | -
Phosphoethanolamine transferase (c-C16:1) | KDO(2)-lipid (A) + Phosphatidylethanolamine (dihexadec-9enoyl, n-C16:1) => 1,2-Diacyl-sn-glycerol (dihexadec-9-enoyl, n-C16:1) + Phosphoethanolamine KDO(2)-lipid (A) | periplasm | - | WP_055463584.1 | -
Phosphoethanolamine lipid A transport via vector (periplasm to extracellular) | Phosphoethanolamine KDO(2)-lipid (A) [periplasm] => Phosphoethanolamine KDO(2)-lipid (A) [extracellular space] | several | - | - | -
Endotoxin Synthesis (palmitoleoyl ACP) | Cis-hexadec-9-enoyl-[acyl-carrier protein] (n-C16:1) + KDO(2)-lipid IV(A) => Acyl carrier protein + KDO(2)-lipid IV(A) with palmitoleoyl | cytosol | - | WP_072242090.1 | -
Endotoxin Synthesis (myristoyl transferase) | KDO(2)-lipid IV(A) with palmitoleoyl + Myristoyl-ACP (n-C14:0ACP) => Acyl carrier protein + Cold adapted KDO(2)-lipid (A) | cytosol | - | - | -
Lipid (cold) A transport via ABC system (periplasm) | ATP [cytosol] + H2O [cytosol] + Cold adapted KDO(2)-lipid (A) [cytosol] => ADP [cytosol] + H+ [cytosol] + Phosphate [cytosol] + Cold adapted KDO(2)-lipid (A) [periplasm] | several | - | WP_055461174.1 | -
Cold lipid A transport via vector (periplasm to extracellular) | Cold adapted KDO(2)-lipid (A) [periplasm] => Cold adapted KDO(2)-lipid (A) [extracellular space] | several | - | - | -
Sedoheptulose 7-phosphate isomerase | Sedoheptulose 7-phosphate => D-Glycero-D-manno-heptose 7-phosphate | cytosol | 5.3.1.28 | WP_055462238.1 or WP_055463907.1 | -
D-glycero-D-manno-heptose 7-phosphate kinase | ATP + D-Glycero-D-manno-heptose 7-phosphate => ADP + D-Glycero-D-manno-heptose 1,7-bisphosphate + H+ | cytosol | - | WP_055462121.1 | -
D-glycero-D-manno-heptose 1,7-bisphosphate phosphatase | D-Glycero-D-manno-heptose 1,7-bisphosphate + H2O => D-Glycero-D-manno-heptose 1-phosphate + Phosphate | cytosol | - | - | -
D-glycero-D-manno-hepose 1-phosphate adenyltransferase | ATP + D-Glycero-D-manno-heptose 1-phosphate + H+ => ADP-D-glycero-D-manno-heptose + Diphosphate | cytosol | 2.7.7.70 | WP_055462121.1 | -
ADP-D-glycero-D-manno-heptose epimerase | ADP-D-glycero-D-manno-heptose => ADP-L-glycero-D-manno-heptose | cytosol | 5.1.3.20 | WP_055461941.1 | -
UDP-glucuronate C-4'' decarboxylase | NAD+ + UDP-D-glucuronate => CO2 + NADH + UDP-4-keto-pyranose | cytosol | 1.1.1.305 | - | -
UDP-4''-ketopentose:UDP-4-amino-4-deoxy-L-arabinose aminotransferase | L-Glutamate + UDP-4-keto-pyranose <=> 2-Oxoglutarate + Uridine 5''-diphospho-{beta}-4-deoxy-4-amino-L-arabinose | cytosol | 2.6.1.87 | WP_055461865.1 | -
Transport (cytoplasm to periplasm) | Undecaprenyl phosphate-4-amino-4-deoxy-L-arabinose [cytosol] => Undecaprenyl phosphate-4-amino-4-deoxy-L-arabinose [periplasm] | several | - | - | -

Genes: WP_055461941.1, WP_072242090.1, WP_055461940.1, WP_055461174.1, WP_055462121.1, WP_055461231.1, WP_072242036.1, WP_055463662.1, WP_055463661.1, WP_055463660.1, WP_055463773.1, WP_055461943.1, WP_055463584.1, WP_055462238.1, WP_055463907.1, WP_055462898.1, WP_055463754.1, WP_055463772.1, WP_055462884.1, WP_055461865.1, WP_055464277.1, WP_055462469.1, WP_055464393.1, WP_055464535.1